Organism: Lonicera japonica
Source: MapMan bin assignment (PLAZA 5.0)

Genes assigned to this bin (1):
- Lj1A320G11

MapMan bin: Chromatin organisation > post-translational histone modification > histone lysine methylation > COMPASS histone trimethylation complex > component ASH2
Identifier: 12.3.3.1.1
Parent bin: Chromatin organisation > post-translational histone modification > histone lysine methylation > COMPASS histone trimethylation complex
